Path2Models BMID000000141266: Zeatin biosynthesis
Organism: Candida glabrata (strain ATCC 2001 / CBS 138 / JCM 3761 / NBRC 0622 / NRRL Y-65)
1 reaction and 1 gene.
The model assigns no subsystems; reactions are grouped by the KEGG pathway of their KEGG reaction, so a group may be only a fragment of its pathway. Arrows are two-way because the pipeline did not curate directions.

- Dimethylallyl diphosphate + polynucleotide <-> diphosphate(3-) + tRNA containing 6-isopentenyladenosine in the intracellular. delta2-isopentenyl-diphosphate:tRNA isopentenyltransferase (EC 2.5.1.75, 2.5.1.8), encoded by CAGL0L10934g.